Glycerophospholipid metabolism in Candidatus Synechococcus spongiarum LMB bulk15M

Class: Membrane lipid metabolism. Proteins placed by automatic annotation (unreviewed entries).

Member: glycerol-3-phosphate dehydrogenase [NAD(P)(+)] (EC 1.1.1.94); glycerol-3-phosphate dehydrogenase (NAD(+)) (EC 1.1.1.8). Genes: gpsA (BV61_03510, A0A1T1CZS0)
  sn-glycerol 3-phosphate + NAD(+) = dihydroxyacetone phosphate + NADH + H(+) [RHEA:11092]
  sn-glycerol 3-phosphate + NADP(+) = dihydroxyacetone phosphate + NADPH + H(+) [RHEA:11096]
